Amphetamine addiction - Trichosurus vulpecula (common brushtail)
KEGG pathway tvp05031
Organism: Trichosurus vulpecula (common brushtail) (Eukaryotes > Animals > Mammals > other Metatheria)
The steps and any description are KEGG's general ones. This genome's genes are matched to them by orthology.
Class: Human Diseases > Substance dependence

[Interactions and regulation (reference wiring, genes placed by orthology)]
- Dopamine activates DRD1.
- Amfetamine (INN) inhibits MAOA/118836143 [MAO].
- PRKCA/PRKCB/PRKCG activates SLC6A3.
- SLC6A3 binds STX1A.
- L-Glutamate activates GRIN1 group (GRIN1, GRIN2A, GRIN2B, GRIN2C, GRIN2D, GRIN3A, GRIN3B) and GRIA1 group (GRIA1, GRIA2, GRIA3, GRIA4).
- Calcium cation binds CALM1 group (CALM1, CALML4, CALML6, CALM3, CALM2, 118831351 [CALM], 118834006 [CALM], 118840414 [CALM], 118843074 [CALM], 118850235 [CALM], 118850478 [CALM]).
- CALM1 group activates CAMK2G group (CAMK2G, CAMK2B, CAMK2A, CAMK2D, CAMK4).
- CAMK2G group activates CREB1 group (CREB1, ATF2, ATF4, CREB3L3, CREB3, CREB3L4, CREB3L2, CREB3L1, CREB5, ATF6B).
- CREB1 group induces expression of PDYN, ARC and FOS.
- Amfetamine (INN) activates CAMK2B group (CAMK2G, CAMK2B, CAMK2A, CAMK2D).
- CAMK2B group activates SLC6A3.
- DRD1 activates GNAS.
- GNAS activates ADCY5.
- ADCY5 activates 3',5'-Cyclic AMP.
- 3',5'-Cyclic AMP activates PRKACA/PRKACB/118838058 [PKA].
- PRKACA/PRKACB/118838058 [PKA] activates GRIA1 group, GRIN1 group and CACNA1C/CACNA1D by phosphorylation.
- PPP1R1B inhibits PPP1CB group (PPP1CB, PPP1CA, PPP1CC, 118847782 [PPP1C]).
- PPP1CB group inhibits CREB1 group by dephosphorylation.
- CALM1 group activates PPP3CB group (PPP3CB, PPP3CC, PPP3CA, PPP3R1).
- CREB1 group induces expression of FOSB.
- FOSB binds JUN, SIRT1 and HDAC1/HDAC2/118843347 [HDAC1_2].
- FOSB represses expression of FOS.
- SIRT1 represses expression of FOS.
- HDAC1/HDAC2/118843347 [HDAC1_2] represses expression of FOS.

[Genes]
- 118836143: monoamine oxidase [K00274; EC 1.4.3.4]
- MAOA (118837385): amine oxidase [flavin-containing] A [K00274; EC 1.4.3.4]
- DDC (118831896): aromatic-L-amino-acid decarboxylase [K01593; EC 4.1.1.28, 4.1.1.105]
- CALM1 (118828114): (RefSeq) LOW QUALITY PROTEIN: calmodulin-1 [K02183]
- CALML4 (118828843): (RefSeq) calmodulin-like protein 4 [K02183]
- 118831351: calmodulin-1-like [K02183]
- 118834006: calmodulin-1-like [K02183]
- CALML6 (118835477): (RefSeq) calmodulin-like protein 6 [K02183]
- CALM3 (118840117): (RefSeq) calmodulin-3 [K02183]
- 118840414: calmodulin-1-like [K02183]
- CALM2 (118842940): (RefSeq) calmodulin-2 [K02183]
- 118843074: neo-calmodulin-like [K02183]
- 118850235: calmodulin-1-like [K02183]
- 118850478: calmodulin-A-like [K02183]
- PRKCA (118849188): classical protein kinase C alpha type [K02677; EC 2.7.11.13]
- DRD1 (118844339): dopamine receptor D1 [K04144]
- 118838058: protein kinase A [K04345; EC 2.7.11.11]
- PRKACA (118847966): protein kinase A [K04345; EC 2.7.11.11]
- PRKACB (118848983): protein kinase A [K04345; EC 2.7.11.11]
- PPP3CB (118830262): (RefSeq) serine/threonine-protein phosphatase 2B catalytic subunit beta isoform isoform X1 [K04348; EC 3.1.3.16]
- PPP3CC (118841495): (RefSeq) serine/threonine-protein phosphatase 2B catalytic subunit gamma isoform isoform X1 [K04348; EC 3.1.3.16]
- PPP3CA (118852891): (RefSeq) serine/threonine-protein phosphatase 2B catalytic subunit alpha isoform isoform X1 [K04348; EC 3.1.3.16]
- ATF4 (118852245): cyclic AMP-dependent transcription factor ATF-4 [K04374]
- FOS (118829992): proto-oncogene protein c-fos [K04379]
- JUN (118848940): transcription factor AP-1 [K04448]
- ATF2 (118837606): cyclic AMP-dependent transcription factor ATF-2 [K04450]
- CAMK2G (118828014): calcium/calmodulin-dependent protein kinase (CaM kinase) II [K04515; EC 2.7.11.17]
- CAMK2B (118841496): calcium/calmodulin-dependent protein kinase (CaM kinase) II [K04515; EC 2.7.11.17]
- CAMK2A (118844613): calcium/calmodulin-dependent protein kinase (CaM kinase) II [K04515; EC 2.7.11.17]
- CAMK2D (118854006): calcium/calmodulin-dependent protein kinase (CaM kinase) II [K04515; EC 2.7.11.17]
- STX1A (118858363): syntaxin 1A [K04560]
- GNAS (118840956): guanine nucleotide-binding protein G(s) subunit alpha [K04632]
- CACNA1C (118849734): voltage-dependent calcium channel L type alpha-1C [K04850]
- CACNA1D (118830781): voltage-dependent calcium channel L type alpha-1D [K04851]
- SLC6A3 (118833511): solute carrier family 6 (neurotransmitter transporter, dopamine) member 3 [K05036]
- GRIA1 (118843672): glutamate receptor 1 [K05197]
- GRIA2 (118853298): glutamate receptor 2 [K05198]
- GRIA3 (118832783): glutamate receptor 3 [K05199]
- GRIA4 (118836771): glutamate receptor 4 [K05200]
- GRIN1 (118843589): glutamate receptor ionotropic, NMDA 1 [K05208]
- GRIN2A (118832103): glutamate receptor ionotropic, NMDA 2A [K05209]
- GRIN2B (118851147): glutamate receptor ionotropic, NMDA 2B [K05210]
- GRIN2C (118848043): glutamate receptor ionotropic, NMDA 2C [K05211]
- GRIN2D (118840373): glutamate receptor ionotropic, NMDA 2D [K05212]
- GRIN3A (118831422): glutamate receptor ionotropic, NMDA 3A [K05213]
- GRIN3B (118828115): glutamate receptor ionotropic, NMDA 3B [K05214]
- CAMK4 (118834909): calcium/calmodulin-dependent protein kinase IV [K05869; EC 2.7.11.17]
- CREB1 (118848850): cyclic AMP-responsive element-binding protein 1 [K05870]
- HDAC1 (118838093): histone deacetylase 1/2 [K06067; EC 3.5.1.98]
- 118843347: histone deacetylase 1/2 [K06067; EC 3.5.1.98]
- HDAC2 (118857123): histone deacetylase 1/2 [K06067; EC 3.5.1.98]
- PPP3R1 (118843646): (RefSeq) calcineurin subunit B type 1 [K06268]
- PPP1CB (118841873): (RefSeq) serine/threonine-protein phosphatase PP1-beta catalytic subunit [K06269; EC 3.1.3.16]
- 118847782: LOW QUALITY PROTEIN: serine/threonine-protein phosphatase PP1-alpha catalytic subunit-like [K06269; EC 3.1.3.16]
- PPP1CA (118853840): (RefSeq) serine/threonine-protein phosphatase PP1-alpha catalytic subunit [K06269; EC 3.1.3.16]
- PPP1CC (118858749): (RefSeq) serine/threonine-protein phosphatase PP1-gamma catalytic subunit [K06269; EC 3.1.3.16]
- ADCY5 (118837516): adenylate cyclase type 5 [K08045; EC 4.6.1.1]
- SLC18A2 (118830237): MFS transporter, DHA1 family, solute carrier family 18 (vesicular amine transporter), member A1/2 [K08155]
- SLC18A1 (118844247): MFS transporter, DHA1 family, solute carrier family 18 (vesicular amine transporter), member A1/2 [K08155]
- FOSB (118840125): protein FosB [K09029]
- CREB5 (118850773): cyclic AMP-responsive element-binding protein 5 [K09047]
- CREB3L3 (118828054): cyclic AMP-responsive element-binding protein 3 [K09048]
- CREB3 (118831024): cyclic AMP-responsive element-binding protein 3 [K09048]
- CREB3L4 (118848011): cyclic AMP-responsive element-binding protein 3 [K09048]
- CREB3L2 (118850742): cyclic AMP-responsive element-binding protein 3 [K09048]
- CREB3L1 (118854112): cyclic AMP-responsive element-binding protein 3 [K09048]
- ATF6B (118857253): cyclic AMP-dependent transcription factor ATF-6 beta [K09049]
- SIRT1 (118830255): NAD-dependent protein deacetylase sirtuin-1 [K11411; EC 2.3.1.286]
- PPP1R1B (118847865): (RefSeq) protein phosphatase 1 regulatory subunit 1B [K15494]
- PDYN (118841008): proenkephalin B (prodynorphin) [K15840]
- ARC (118828797): activity-regulated cytoskeleton-associated protein [K15867]
- PRKCB (118831716): classical protein kinase C beta type [K19662; EC 2.7.11.13]
- PRKCG (118839200): classical protein kinase C gamma type [K19663; EC 2.7.11.13]
